D-xylose degradation in Penicillium arizonense

Class: Carbohydrate metabolism. Proteins placed by automatic annotation (unreviewed entries).

Member: D-xylose reductase (NADH) (EC 1.1.1.430); D-xylose reductase [NAD(P)H] (EC 1.1.1.307); D-xylose reductase (NADPH) (EC 1.1.1.431). Genes: PENARI_c012G10911 (A0A1F5LF83)
  xylitol + NAD(+) = D-xylose + NADH + H(+) [RHEA:27441]
  xylitol + NADP(+) = D-xylose + NADPH + H(+) [RHEA:27445]
